# One carbon pool by folate - Haloferax mediterranei
KEGG pathway hme00670
Organism: Haloferax mediterranei (Prokaryotes > Archaea > Methanobacteriota > Haloferax)
Genes are placed on KEGG's reference pathway by orthology. The organism may not use every step.
Class: Metabolism > Metabolism of cofactors and vitamins

C1-unit interconversion, prokaryotes (module M00140, partly present)
1. Tetrahydrofolate <=> 5,10-Methylenetetrahydrofolate. 5,10-Methylenetetrahydrofolate + Glycine + H2O <=> Tetrahydrofolate + L-Serine (R00945, EC 2.1.2.1). Catalysed by glycine hydroxymethyltransferase: glyA (HFX_2854).
2. 5,10-Methylenetetrahydrofolate <=> 5,10-Methenyltetrahydrofolate. 5,10-Methylenetetrahydrofolate + NADP+ <=> 5,10-Methenyltetrahydrofolate + NADPH (R01220, EC 1.5.1.5). Catalysed by methylenetetrahydrofolate dehydrogenase (NADP+) / methenyltetrahydrofolate cyclohydrolase: folD (HFX_2857).
3. 5,10-Methenyltetrahydrofolate <=> 10-Formyltetrahydrofolate. 5,10-Methenyltetrahydrofolate + H2O <=> 10-Formyltetrahydrofolate + H+ (R01655, EC 3.5.4.9). Catalysed by methylenetetrahydrofolate dehydrogenase (NADP+) / methenyltetrahydrofolate cyclohydrolase: folD.
4. 10-Formyltetrahydrofolate <=> Tetrahydrofolate. Reaction R00943. No gene is listed for this step.

Methionine degradation (module M00035, partly present)
1. L-Methionine => S-Adenosyl-L-methionine. Orthophosphate + Diphosphate + S-Adenosyl-L-methionine <=> ATP + L-Methionine + H2O (R00177, EC 2.5.1.6). Catalysed by S-adenosylmethionine synthetase: HFX_1739.
2. S-Adenosyl-L-methionine => S-Adenosyl-L-homocysteine. Reaction R04858. No gene is listed for this step.
3. S-Adenosyl-L-homocysteine => L-Homocysteine. S-Adenosyl-L-homocysteine + H2O <=> Adenosine + L-Homocysteine (R00192, EC 3.13.2.1). Catalysed by adenosylhomocysteinase: sam1 (HFX_0169).
4. L-Serine + L-Homocysteine => L-Cystathionine. Reaction R01290. No gene is listed for this step.

Further reactions
  L-Cystathionine => L-Cysteine. L-Cystathionine + H2O <=> L-Cysteine + Ammonia + 2-Oxobutanoate (R01001, EC 4.4.1.1). Catalysed by cystathionine gamma-lyase: metC (HFX_2761), metB2 (HFX_2939).
  Tetrahydrofolate <=> 5,10-Methylenetetrahydrofolate. [Protein]-S8-aminomethyldihydrolipoyllysine + Tetrahydrofolate <=> Dihydrolipoylprotein + 5,10-Methylenetetrahydrofolate + Ammonia (R04125, EC 2.1.2.10). Catalysed by glycine cleavage system T protein (aminomethyltransferase): gcvT_2 (HFX_0365), gcvT (HFX_2410).
  5,10-Methylenetetrahydrofolate <=> Dihydrofolate. dUMP + 5,10-Methylenetetrahydrofolate <=> Dihydrofolate + dTMP (R02101, EC 2.1.1.45). Catalysed by thymidylate synthase: thyA (HFX_2913).
  Dihydrofolate <=> Tetrahydrofolate. Tetrahydrofolate + NAD+ <=> Dihydrofolate + NADH + H+ (R00936, EC 1.5.1.3). Catalysed by dihydrofolate reductase: folA (HFX_1344), folA (HFX_2914).
  Dihydrofolate <=> Tetrahydrofolate. Tetrahydrofolate + NADP+ <=> Dihydrofolate + NADPH + H+ (R00939, EC 1.5.1.3). Catalysed by dihydrofolate reductase: folA.
  5,10-Methenyltetrahydrofolate => Folinic acid. Folinic acid <=> 5,10-Methenyltetrahydrofolate + H2O (R02300, EC 2.1.2.10). Catalysed by glycine cleavage system T protein (aminomethyltransferase): gcvT_2, gcvT.
  Folinic acid => 5,10-Methenyltetrahydrofolate. ATP + Folinic acid + H+ <=> ADP + Orthophosphate + 5,10-Methenyltetrahydrofolate (R02301, EC 6.3.3.2). Catalysed by 5-formyltetrahydrofolate cyclo-ligase: HFX_2021.
  5,10-Methenyltetrahydrofolate => Tetrahydrofolate. 5'-Phosphoribosylglycinamide + 5,10-Methenyltetrahydrofolate + H2O <=> 5'-Phosphoribosyl-N-formylglycinamide + Tetrahydrofolate (R04326, EC 2.1.2.2). Catalysed by phosphoribosylglycinamide/phosphoribosylaminoimidazolecarboxamide formyltransferase: purH (HFX_1093).
  10-Formyltetrahydrofolate => Tetrahydrofolate. 10-Formyltetrahydrofolate + H2O <=> Formate + Tetrahydrofolate (R00944, EC 3.5.1.10). Catalysed by formyltetrahydrofolate deformylase: purU (HFX_2249).
  10-Formyltetrahydrofolate <=> Tetrahydrofolate. 10-Formyltetrahydrofolate + 5'-Phosphoribosylglycinamide <=> Tetrahydrofolate + 5'-Phosphoribosyl-N-formylglycinamide (R04325, EC 2.1.2.2). Catalysed by phosphoribosylglycinamide/phosphoribosylaminoimidazolecarboxamide formyltransferase: purH.
  10-Formyltetrahydrofolate <=> Tetrahydrofolate. 10-Formyltetrahydrofolate + 1-(5'-Phosphoribosyl)-5-amino-4-imidazolecarboxamide <=> Tetrahydrofolate + 1-(5'-Phosphoribosyl)-5-formamido-4-imidazolecarboxamide (R04560, EC 2.1.2.3). Catalysed by phosphoribosylglycinamide/phosphoribosylaminoimidazolecarboxamide formyltransferase: purH.
  Folate => Tetrahydrofolate. Tetrahydrofolate + 2 NAD+ <=> Folate + 2 NADH + 2 H+ (R00937, EC 1.5.1.3). Catalysed by dihydrofolate reductase: folA.
  Folate => Tetrahydrofolate. Tetrahydrofolate + 2 NADP+ <=> Folate + 2 NADPH + 2 H+ (R00940, EC 1.5.1.3). Catalysed by dihydrofolate reductase: folA.
  Folate <=> Dihydrofolate. Dihydrofolate + NAD+ <=> Folate + NADH + H+ (R02235, EC 1.5.1.3). Catalysed by dihydrofolate reductase: folA.
  Folate <=> Dihydrofolate. Dihydrofolate + NADP+ <=> Folate + NADPH + H+ (R02236, EC 1.5.1.3). Catalysed by dihydrofolate reductase: folA.

Other genes on the map
  gcvP1 (HFX_2408): glycine dehydrogenase subunit 1 [K00282; EC 1.4.4.2]
  gcvP (HFX_2407): glycine dehydrogenase subunit 2 [K00283; EC 1.4.4.2]
  pdhD (HFX_2955): dihydrolipoamide dehydrogenase [K00382; EC 1.8.1.4]
  gcvH (HFX_2409): glycine cleavage system H protein [K02437]

Modules complete in this genome
  Glycine cleavage system (M00621)
